Pantothenate and CoA biosynthesis - Lactococcus sp. NH2-7C
KEGG pathway lacn00770
Organism: Lactococcus sp. NH2-7C (Prokaryotes > Bacteria > Bacilli > Lactococcus)
The steps and any description are KEGG's general ones. This genome's genes are matched to them by orthology.
Only part of this genome's gene assignments is listed here.
Class: Metabolism > Metabolism of cofactors and vitamins

Coenzyme A biosynthesis, pantothenate => CoA (module M00120, complete in this genome):
(1) Pantothenate => D-4'-Phosphopantothenate. ATP + Pantothenate <=> ADP + D-4'-Phosphopantothenate (R03018, EC 2.7.1.33). Catalysed by type I pantothenate kinase: coaA (QJV49_02130).
(2) D-4'-Phosphopantothenate => (R)-4'-Phosphopantothenoyl-L-cysteine. Reaction R04230 or R04231.
(3) (R)-4'-Phosphopantothenoyl-L-cysteine => Pantetheine 4'-phosphate. (R)-4'-Phosphopantothenoyl-L-cysteine <=> Pantetheine 4'-phosphate + CO2 (R03269, EC 4.1.1.36). Catalysed by phosphopantothenoylcysteine decarboxylase: coaC (QJV49_10355).
(4) Pantetheine 4'-phosphate <=> Dephospho-CoA. ATP + Pantetheine 4'-phosphate <=> Diphosphate + Dephospho-CoA (R03035, EC 2.7.7.3). Catalysed by pantetheine-phosphate adenylyltransferase: coaD (QJV49_06615).
(5) Dephospho-CoA => CoA. ATP + Dephospho-CoA <=> ADP + CoA (R00130, EC 2.7.1.24). Catalysed by dephospho-CoA kinase: coaE (QJV49_10735).

Further reactions:
- L-Valine <=> 3-Methyl-2-oxobutanoic acid. L-Valine + 2-Oxoglutarate <=> 3-Methyl-2-oxobutanoic acid + L-Glutamate (R01214, EC 2.6.1.42). Catalysed by branched-chain amino acid aminotransferase: QJV49_01220.
- CoA + Apo-[acyl-carrier protein] => Acyl-carrier protein + Adenosine 3',5'-bisphosphate. CoA + Apo-[acyl-carrier protein] <=> Adenosine 3',5'-bisphosphate + Acyl-carrier protein (R01625, EC 2.7.8.7). Catalysed by holo-[acyl-carrier protein] synthase: acpS (QJV49_11965).
- Pyruvate => (S)-2-Acetolactate. (S)-2-Acetolactate + CO2 <=> 2 Pyruvate (R00226, EC 2.2.1.6). Catalysed by acetolactate synthase I/III small subunit: ilvN (QJV49_00910).
- (S)-2-Acetolactate => (R)-2,3-Dihydroxy-3-methylbutanoate. (R)-2,3-Dihydroxy-3-methylbutanoate + NADP+ <=> (S)-2-Acetolactate + NADPH + H+ (R04439, EC 1.1.1.86). Catalysed by ketol-acid reductoisomerase: ilvC (QJV49_00915).
- (R)-2,3-Dihydroxy-3-methylbutanoate => 3-Methyl-2-oxobutanoic acid. (R)-2,3-Dihydroxy-3-methylbutanoate <=> 3-Methyl-2-oxobutanoic acid + H2O (R04441, EC 4.2.1.9). Catalysed by dihydroxy-acid dehydratase: ilvD (QJV49_00900).
- Pantetheine => Pantetheine 4'-phosphate. ATP + Pantetheine <=> ADP + Pantetheine 4'-phosphate (R02971, EC 2.7.1.33). Catalysed by type I pantothenate kinase: coaA.
- N-((R)-Pantothenoyl)-L-cysteine => (R)-4'-Phosphopantothenoyl-L-cysteine. ATP + N-((R)-Pantothenoyl)-L-cysteine <=> ADP + (R)-4'-Phosphopantothenoyl-L-cysteine (R04391, EC 2.7.1.33). Catalysed by type I pantothenate kinase: coaA.

Modules complete in this genome:
- Valine/isoleucine biosynthesis, pyruvate => valine / 2-oxobutanoate => isoleucine (M00019)
- Coenzyme A biosynthesis, pantothenate => CoA (M00120)
